Cav1
Organism: Mus musculus (translated from human by orthology)
Modification: phosphorylation
Evidence: text mining, prediction, high-throughput screens or automatic expansion of pathway diagrams; not curated as such by hand; the effect may be indirect
Protein name: Caveolin-1

Proteins and sites reported downstream:
- Cav1: Tyr14 [REACH; PMID 27502584]
- Kdr: Tyr949 [REACH; PMID 19923922, 20462514]
- Plin1: Ser81 [Reactome]
- Ptk2: Tyr397 [REACH; PMID 26189182, 29502342]; Tyr428 [REACH; PMID 26189182, 29502342]
- Src: Tyr418 [Sparser; PMID 27170175]; Tyr424 [Sparser; PMID 27170175]; Tyr529 [Sparser; PMID 25005359]; Tyr535 [Sparser; PMID 25005359]
- Stat3: Tyr704 [REACH; PMID 29502342]; Tyr705 [REACH; PMID 29502342]